# External stimuli response > pathogen > defense mechanisms > defensin activities > defensin (PDF1)

Organism: Oryza sativa Japonica Group
Source: MapMan bin assignment (MapMan store resource 541)

Genes assigned to this bin (1):
- LOC_Os02g12060

Identifier: 26.9.3.2.1
Parent bin: External stimuli response > pathogen > defense mechanisms > defensin activities
